Pyruvate fermentation to lactate in Juglans regia

Class: Fermentation. Proteins placed by automatic annotation (unreviewed entries).

Sub-pathway: (S)-lactate from pyruvate
Step 1 of 1: L-lactate dehydrogenase (EC 1.1.1.27). Genes: LOC109011563 (A0A2I4GWV6), LOC109013131 (A0A6P9ER86)
  (S)-lactate + NAD(+) = pyruvate + NADH + H(+) [RHEA:23444]
